Pathway: Phosphotransferase system (PTS) - Rhodoferax ferrireducens
KEGG pathway rfr02060
Organism: Rhodoferax ferrireducens (Prokaryotes > Bacteria > Betaproteobacteria > Rhodoferax)
The steps and any description are KEGG's general ones. This genome's genes are matched to them by orthology.
Class: Environmental Information Processing > Membrane transport

Interactions and regulation (reference wiring, genes placed by orthology):
* Rfer_0603 [ptsI] activates Rfer_0602 [ptsH] by phosphorylation.
* Rfer_0602 [ptsH] activates Rfer_0601 [manXa] by phosphorylation.
* Rfer_0601 [manXa] is linked to D-Mannose 6-phosphate (relation type not given).
* D-Mannose is linked to Rfer_0601 [manXa] (relation type not given).
* Nitrogen is linked to Rfer_0751 [ptsN] (relation type not given).

Genes:
* Rfer_0603: phosphoenolpyruvate--protein phosphotransferase [K08483; EC 2.7.3.9]
* Rfer_0602: HPrNtr [K02784]
* Rfer_0601: PTS system fructose subfamily IIA component [K02793; EC 2.7.1.191]
* Rfer_0751: PTS IIA-like nitrogen-regulatory protein PtsN [K02806; EC 2.7.1.-]
